Organism: Mucor lusitanicus CBS 277.49. Proteins placed by automatic annotation (unreviewed entries).

Other members. Genes: MUCCIDRAFT_93359 (A0A168H752), MUCCIDRAFT_153604 (A0A168JIC7)

Pathway: protein neddylation (protein modification) in Mucor lusitanicus CBS 277.49.
